Organism: Mycolicibacterium aurum. Proteins placed by automatic annotation (unreviewed entries).

Sub-pathway: pyridoxal 5'-phosphate from pyridoxine 5'-phosphate
Step 1 of 1: pyridoxal 5'-phosphate synthase (EC 1.4.3.5). Genes: pdxH (NCTC10437_04753, A0A3S4VSL0)
  pyridoxine 5'-phosphate + O2 = pyridoxal 5'-phosphate + H2O2 [RHEA:15149]
  pyridoxamine 5'-phosphate + O2 + H2O = pyridoxal 5'-phosphate + H2O2 + NH4(+) [RHEA:15817]

Pathway: pyridoxal 5'-phosphate salvage (cofactor metabolism) in Mycolicibacterium aurum.
